Arginine biosynthesis II (acetyl cycle)

Organism: Zea mays
Source: Plant Reactome R-ZMA-1119622; GO: obsolete L-arginine biosynthetic process via ornithine (GO:0042450)

Inferred computationally, by protein orthology, from the curated rice pathway; names of forms and residue numbers follow that pathway's proteins.

Parent pathway: Amino acid biosynthesis

Steps, following the curated links (steps without a link are placed after those that make their inputs):

Step 1: Conversion of NAcGlu to N-acetylglutamyl phosphate
Inputs: NAcGlu + ATP
Outputs: N-acetylglutamyl-phosphate + ADP
Takes place in: plastid stroma
Catalyst: Acetylglutamate kinase, acetylglutamate kinase activity (EC 2.7.2.8)
Where:
  NAcGlu = N-acetyl-L-glutamic acid
  N-acetylglutamyl-phosphate = N-acetyl-L-gamma-glutamyl phosphate
  Acetylglutamate kinase = any of LOC100273023, LOC100283064
Leads to: step 2

Step 2: Conversion of N-acetylglutamyl phosphate to N-acetyl-L-glutamate-5-semialdehyde
Inputs: N-acetylglutamyl-phosphate + NADPH
Outputs: N-acetyl-L-glutamate 5-semialdehyde + NADP+ + Pi
Takes place in: plastid stroma
Catalyst: LOC100191877, N-acetyl-gamma-glutamyl-phosphate reductase (NADP+) activity (EC 1.2.1.38)
Where:
  N-acetyl-L-glutamate 5-semialdehyde = 2-acetamido-5-oxopentanoic acid
Leads to: step 3

Step 3: Conversion of L-Glu to N-acetyl-L-ornithine
Inputs: L-Glu + N-acetyl-L-glutamate 5-semialdehyde
Outputs: N-acetyl-L-ornithine + 2OG
Takes place in: plastid stroma
Catalyst: LOC103629163, aspartate-semialdehyde dehydrogenase (NADP+) activity (EC 1.2.1.11)
Where:
  L-Glu = L-glutamate(1-)
  N-acetyl-L-ornithine = N(2)-acetyl-L-ornithine
  2OG = 2-oxoglutarate(2-)
Leads to: step 4
Leads on, in another pathway, to: Synthesis of L-Ornithine catalyzed by deacetylase (in Arginine biosynthesis)

Step 4: Synthesis of L-Ornithine catalyzed by acetyltransferase
Inputs: N-acetyl-L-ornithine + L-Glu
Outputs: L-Orn + NAcGlu
Takes place in: plastid stroma
Catalyst: Zm00001eb012670, L-glutamate N-acetyltransferase activity, acting on acetyl-L-ornithine as donor (EC 2.3.1.35)
Where:
  L-Orn = L-ornithinium(1+)
Leads to: step 5
Leads on, in another pathway, to: ornithine carbamoyltransferase (in Proline biosynthesis V (from arginine)); Conversion of L-Ornithine to L-citrulline (in Arginine biosynthesis); ornithine carbamoyltransferase (L-ornithine to L-citrulline) (in Citrulline biosynthesis)

Step 5: Ornithine carbamoyltransferase
Inputs: L-Orn + CAP
Outputs: L-Cit + Pi
Takes place in: plastid stroma
Where:
  CAP = carbamoyl phosphate
  L-Cit = L-citrulline zwitterion

Step 6: Conversion of L-citrulline to L-argininosuccinate
Inputs: L-Asp + L-Cit + ATP
Outputs: N-(L-Arginino)succinate + PPi + adenosine 5'-monophosphate
Takes place in: plastid stroma
Catalyst: LOC100274106, argininosuccinate synthase activity (EC 6.3.4.5)
Where:
  L-Asp = L-aspartate(1-)
  N-(L-Arginino)succinate = (N(omega)-L-arginino)succinate(1-)
Follows, from another pathway: Conversion of L-Ornithine to L-citrulline (in Arginine biosynthesis)

Members (6): LOC100191877, LOC100273023, LOC100274106, LOC100283064, LOC103629163, Zm00001eb012670